Pathway: RIG-I-like receptor signaling pathway - Pseudonaja textilis (eastern brown snake)
KEGG pathway ptex04622
Organism: Pseudonaja textilis (eastern brown snake) (Eukaryotes > Animals > Reptiles > Squamata)
Projected from a reference pathway through KEGG orthologs, so not all of it need apply to this organism.
Class: Organismal Systems > Immune system

Interactions and regulation (reference wiring, genes placed by orthology)
Key: -> activation, -| inhibition, => induced expression, =| repressed expression, --- binding, -+- dissociation, ..> indirect effect, -/- lost interaction, ... state change.
CYLD/113450838 [CYLD]/113453071 [CYLD] -| RIGI
RIGI -> MAVS
MAVS --- TRAF3; TRADD; TRAF2; TRAF6
TRADD --- TRAF3; TANK; the complex of FADD + RIPK1
TRAF3 --- TANK
TRAF2 -> MAP3K7
MAP3K7 -> NFKB1/RELA; MAPK11 group (MAPK11, MAPK12, MAPK13, MAPK14, 113447763 [P38], 113447794 [P38]) (indirect effect)
NFKB1/RELA => 113447915 [IFNA]/113448051 [IFNA]; 113447116 [IL8]/113447252 [IL8]; TNF; 113433541 [IL12B]/113447163 [IL12B]
TRAF6 -> MAP3K1
MAP3K1 -> NFKB1/RELA; MAPK9/MAPK10/MAPK8; MAPK11 group (indirect effect)
RNF125 -| RIGI (ubiquitination)
ISG15 --- RIGI
the complex of ATG5 + ATG12 --- RIGI; MAVS
DDX3X --- TBK1
PIN1 --- IRF3
IRF3 => 113447915 [IFNA]/113448051 [IFNA]
DHX58 -| RIGI
DHX58 -> IFIH1
IFIH1 -> MAVS
TKFC -| IFIH1
RNF125 -| IFIH1 (ubiquitination)
NLRX1 -| MAVS
OTUD5 -| TRAF3
the complex of TANK + AZI2 + TBKBP1 -> IKBKG
the complex of TBK1 + IKBKG -> IRF3; IRF7 (phosphorylation)
IRF7 => 113447915 [IFNA]/113448051 [IFNA]
FADD -> CASP10
CASP10 -> the complex of CHUK + IKBKB + IKBKG (indirect effect)
IKBKB phosphorylates NFKBIB/NFKBIA
NFKBIB/NFKBIA -+- NFKB1/RELA

Genes
TKFC (113449122): triose/dihydroxyacetone kinase / FAD-AMP lyase (cyclizing) [K00863; EC 2.7.1.28, 2.7.1.29, 4.6.1.15]
FADD (113440349): FAS-associated death domain protein [K02373]
NFKB1 (113434817): nuclear factor NF-kappa-B p105 subunit [K02580]
NFKBIB (113445926): NF-kappa-B inhibitor beta [K02581]
RIPK1 (113445709): receptor-interacting serine/threonine-protein kinase 1 [K02861; EC 2.7.11.1]
TNF (113449096): tumor necrosis factor [K03156]
TRADD (113445309): tumor necrosis factor receptor type 1-associated DEATH domain protein [K03171]
TRAF2 (113443864): TNF receptor-associated factor 2 [K03173; EC 2.3.2.27]
TRAF3 (113435020): TNF receptor-associated factor 3 isoform X1 [K03174]
TRAF6 (113440701): TNF receptor-associated factor 6 [K03175; EC 2.3.2.27]
CASP10 (113433951): caspase 10 [K04400; EC 3.4.22.63]
MAP3K1 (113446900): mitogen-activated protein kinase kinase kinase 1 [K04416; EC 2.7.11.25]
MAP3K7 (113455385): mitogen-activated protein kinase kinase kinase 7 isoform X1 [K04427; EC 2.7.11.25]
MAPK9 (113433784): mitogen-activated protein kinase 9 isoform X1 [K04440; EC 2.7.11.24]
MAPK10 (113434600): mitogen-activated protein kinase 10 isoform X1 [K04440; EC 2.7.11.24]
MAPK8 (113449402): mitogen-activated protein kinase 8 isoform X1 [K04440; EC 2.7.11.24]
MAPK11 (113445070): mitogen-activated protein kinase 11 [K04441; EC 2.7.11.24]
MAPK12 (113445079): mitogen-activated protein kinase 12 isoform X1 [K04441; EC 2.7.11.24]
MAPK13 (113446951): p38 MAP kinase [K04441; EC 2.7.11.24]
MAPK14 (113446987): p38 MAP kinase [K04441; EC 2.7.11.24]
113447763: p38 MAP kinase [K04441; EC 2.7.11.24]
113447794: p38 MAP kinase [K04441; EC 2.7.11.24]
CHUK (113449389): inhibitor of nuclear factor kappa-B kinase subunit alpha [K04467; EC 2.7.11.10]
NFKBIA (113443130): NF-kappa-B inhibitor alpha [K04734]
RELA (113446671): transcription factor p65 isoform X1 [K04735]
TBK1 (113436017): serine/threonine-protein kinase TBK1 isoform X1 [K05410; EC 2.7.11.10]
IRF3 (113442936): interferon regulatory factor 3 isoform X1 [K05411]
113447915: interferon alpha-21-like [K05414]
113448051: interferon epsilon-like [K05414]
113433541: interleukin-12 subunit beta-like [K05425]
113447163: interleukin-12 subunit beta-like [K05425]
IKBKB (113445889): inhibitor of nuclear factor kappa-B kinase subunit beta [K07209; EC 2.7.11.10]
IKBKG (113443435): NF-kappa-B essential modulator isoform X1 [K07210]
ATG12 (113449202): ubiquitin-like protein ATG12 [K08336]
ATG5 (113455353): autophagy-related protein 5 [K08339]
CYLD (113444996): ubiquitin carboxyl-terminal hydrolase CYLD isoform X1 [K08601; EC 3.4.19.12]
113450838: ubiquitin carboxyl-terminal hydrolase CYLD [K08601; EC 3.4.19.12]
113453071: ubiquitin carboxyl-terminal hydrolase CYLD [K08601; EC 3.4.19.12]
IRF7 (113440313): interferon regulatory factor 7 isoform X1 [K09447]
PIN1 (113444847): peptidyl-prolyl cis-trans isomerase NIMA-interacting 1 [K09578; EC 5.2.1.8]
113447116: interleukin-8-like [K10030]
113447252: interleukin-8-like [K10030]
DDX3X (113444788): ATP-dependent RNA helicase DDX3X isoform X1 [K11594; EC 5.6.2.7]
ISG15 (113454143): ubiquitin cross-reactive protein [K12159]
RNF125 (113435449): E3 ubiquitin-protein ligase RNF125 [K12170; EC 2.3.2.27]
RIGI (113444625): ATP-dependent RNA helicase DDX58 [K12646; EC 5.6.2.6]
IFIH1 (113434120): interferon-induced helicase C domain-containing protein 1 [K12647; EC 5.6.2.6]
MAVS (113448301): mitochondrial antiviral-signaling protein [K12648]
DHX58 (113450441): ATP-dependent RNA helicase DHX58 [K12649; EC 5.6.2.6]
TANK (113434127): TRAF family member-associated NF-kappa-B activator [K12650]
AZI2 (113441320): 5-azacytidine-induced protein 2 [K12651]
TBKBP1 (113442947): TANK-binding kinase 1-binding protein [K12652]
NLRX1 (113441866): NLR family member X1 [K12653]
OTUD5 (113443248): OTU domain-containing protein 5 [K12655; EC 3.4.19.12]
SIKE1 (113444285): suppressor of IKBKE 1 [K12656]
